Organism: Tepidicaulis marinus. Proteins placed by automatic annotation (unreviewed entries).

Sub-pathway: 1-deoxy-D-xylulose 5-phosphate from D-glyceraldehyde 3-phosphate and pyruvate
Step 1 of 1: 1-deoxy-D-xylulose-5-phosphate synthase (EC 2.2.1.7). Genes: dxs (M2A_2622, A0A081BDK5)
  D-glyceraldehyde 3-phosphate + pyruvate + H(+) = 1-deoxy-D-xylulose 5-phosphate + CO2 [RHEA:12605]

Pathway: 1-deoxy-D-xylulose 5-phosphate biosynthesis (metabolic intermediate biosynthesis) in Tepidicaulis marinus.
